A KEGG organism pathway
Organism: Afipia carboxydohydrogena (Prokaryotes > Bacteria > Alphaproteobacteria > Afipia)
Projected from a reference pathway through KEGG orthologs, so not all of it need apply to this organism.

## Reactions
  UDP-N-acetyl-alpha-D-glucosamine => UDP-N-acetyl-3-(1-carboxyvinyl)-D-glucosamine. Phosphoenolpyruvate + UDP-N-acetyl-alpha-D-glucosamine <=> UDP-N-acetyl-3-(1-carboxyvinyl)-D-glucosamine + Orthophosphate (R00660, EC 2.5.1.7). Catalysed by UDP-N-acetylglucosamine 1-carboxyvinyltransferase: murA (AFIC_002898).
  UDP-N-acetyl-3-(1-carboxyvinyl)-D-glucosamine => UDP-N-acetylmuramate. UDP-N-acetylmuramate + NAD+ <=> UDP-N-acetyl-3-(1-carboxyvinyl)-D-glucosamine + NADH + H+ (R03191, EC 1.3.1.98). Catalysed by UDP-N-acetylmuramate dehydrogenase: murB (AFIC_000968).
  UDP-N-acetylmuramate => UDP-N-acetylmuramoyl-L-alanine. ATP + UDP-N-acetylmuramate + L-Alanine <=> ADP + Orthophosphate + UDP-N-acetylmuramoyl-L-alanine (R03193, EC 6.3.2.8). Catalysed by UDP-N-acetylmuramate--alanine ligase: murC (AFIC_000967).
  UDP-N-acetylmuramoyl-L-alanine => UDP-N-acetylmuramoyl-L-alanyl-D-glutamate. ATP + UDP-N-acetylmuramoyl-L-alanine + D-Glutamate <=> ADP + Orthophosphate + UDP-N-acetylmuramoyl-L-alanyl-D-glutamate (R02783, EC 6.3.2.9). Catalysed by UDP-N-acetylmuramoylalanine--D-glutamate ligase: murD (AFIC_000964).
  UDP-N-acetylmuramoyl-L-alanyl-gamma-D-glutamyl-L-lysine + D-Alanyl-D-alanine => UDPMurNAc(oyl-L-Ala-D-gamma-Glu-L-Lys-D-Ala-D-Ala). ATP + UDP-N-acetylmuramoyl-L-alanyl-gamma-D-glutamyl-L-lysine + D-Alanyl-D-alanine <=> ADP + Orthophosphate + UDPMurNAc(oyl-L-Ala-D-gamma-Glu-L-Lys-D-Ala-D-Ala) (R04573, EC 6.3.2.10). Catalysed by UDP-N-acetylmuramoyl-tripeptide--D-alanyl-D-alanine ligase: AFIC_000962.
  UDPMurNAc(oyl-L-Ala-D-gamma-Glu-L-Lys-D-Ala-D-Ala) + di-trans,poly-cis-Undecaprenyl phosphate => MurAc(oyl-L-Ala-D-gamma-Glu-L-Lys-D-Ala-D-Ala)-diphospho-undecaprenol. UDPMurNAc(oyl-L-Ala-D-gamma-Glu-L-Lys-D-Ala-D-Ala) + di-trans,poly-cis-Undecaprenyl phosphate <=> UMP + MurAc(oyl-L-Ala-D-gamma-Glu-L-Lys-D-Ala-D-Ala)-diphospho-undecaprenol (R05629, EC 2.7.8.13). Catalysed by phospho-N-acetylmuramoyl-pentapeptide-transferase: mraY (AFIC_000963).
  MurAc(oyl-L-Ala-D-gamma-Glu-L-Lys-D-Ala-D-Ala)-diphospho-undecaprenol => Undecaprenyl-diphospho-N-acetylmuramoyl-(N-acetylglucosamine)-L-alanyl-gamma-D-glutamyl-L-lysyl-D-alanyl-D-alanine. MurAc(oyl-L-Ala-D-gamma-Glu-L-Lys-D-Ala-D-Ala)-diphospho-undecaprenol + UDP-N-acetyl-alpha-D-glucosamine <=> Undecaprenyl-diphospho-N-acetylmuramoyl-(N-acetylglucosamine)-L-alanyl-gamma-D-glutamyl-L-lysyl-D-alanyl-D-alanine + UDP (R05662, EC 2.4.1.227). Catalysed by UDP-N-acetylglucosamine--N-acetylmuramyl-(pentapeptide) pyrophosphoryl-undecaprenol N-acetylglucosamine transferase: murG (AFIC_000966).
  UDP-N-acetylmuramoyl-L-alanyl-D-glutamate => UDP-N-acetylmuramoyl-L-alanyl-gamma-D-glutamyl-meso-2,6-diaminopimelate. ATP + UDP-N-acetylmuramoyl-L-alanyl-D-glutamate + meso-2,6-Diaminoheptanedioate <=> ADP + Orthophosphate + UDP-N-acetylmuramoyl-L-alanyl-gamma-D-glutamyl-meso-2,6-diaminopimelate (R02788, EC 6.3.2.13). Catalysed by UDP-N-acetylmuramoyl-L-alanyl-D-glutamate--2,6-diaminopimelate ligase: AFIC_000961.
  UDP-N-acetylmuramoyl-L-alanyl-gamma-D-glutamyl-meso-2,6-diaminopimelate + D-Alanyl-D-alanine => UDP-N-acetylmuramoyl-L-alanyl-D-glutamyl-6-carboxy-L-lysyl-D-alanyl-D-alanine. ATP + UDP-N-acetylmuramoyl-L-alanyl-gamma-D-glutamyl-meso-2,6-diaminopimelate + D-Alanyl-D-alanine <=> ADP + Orthophosphate + UDP-N-acetylmuramoyl-L-alanyl-D-glutamyl-6-carboxy-L-lysyl-D-alanyl-D-alanine (R04617, EC 6.3.2.10). Catalysed by UDP-N-acetylmuramoyl-tripeptide--D-alanyl-D-alanine ligase: AFIC_000962.
  UDP-N-acetylmuramoyl-L-alanyl-D-glutamyl-6-carboxy-L-lysyl-D-alanyl-D-alanine + di-trans,poly-cis-Undecaprenyl phosphate => Undecaprenyl-diphospho-N-acetylmuramoyl-L-alanyl-D-glutamyl-meso-2,6-diaminopimeloyl-D-alanyl-D-alanine. UDP-N-acetylmuramoyl-L-alanyl-D-glutamyl-6-carboxy-L-lysyl-D-alanyl-D-alanine + di-trans,poly-cis-Undecaprenyl phosphate <=> UMP + Undecaprenyl-diphospho-N-acetylmuramoyl-L-alanyl-D-glutamyl-meso-2,6-diaminopimeloyl-D-alanyl-D-alanine (R05630, EC 2.7.8.13). Catalysed by phospho-N-acetylmuramoyl-pentapeptide-transferase: mraY.
  Undecaprenyl-diphospho-N-acetylmuramoyl-L-alanyl-D-glutamyl-meso-2,6-diaminopimeloyl-D-alanyl-D-alanine => Undecaprenyl-diphospho-N-acetylmuramoyl-(N-acetylglucosamine)-L-alanyl-D-glutamyl-meso-2,6-diaminopimeloyl-D-alanyl-D-alanine. Undecaprenyl-diphospho-N-acetylmuramoyl-L-alanyl-D-glutamyl-meso-2,6-diaminopimeloyl-D-alanyl-D-alanine + UDP-N-acetyl-alpha-D-glucosamine <=> Undecaprenyl-diphospho-N-acetylmuramoyl-(N-acetylglucosamine)-L-alanyl-D-glutamyl-meso-2,6-diaminopimeloyl-D-alanyl-D-alanine + UDP (R05032, EC 2.4.1.227). Catalysed by UDP-N-acetylglucosamine--N-acetylmuramyl-(pentapeptide) pyrophosphoryl-undecaprenol N-acetylglucosamine transferase: murG.
  UDP-N-acetyl-3-(1-carboxyvinyl)-D-glucosamine => UDP-N-acetylmuramate. UDP-N-acetylmuramate + NADP+ <=> UDP-N-acetyl-3-(1-carboxyvinyl)-D-glucosamine + NADPH + H+ (R03192, EC 1.3.1.98). Catalysed by UDP-N-acetylmuramate dehydrogenase: murB.
  D-Alanine <=> D-Alanyl-D-alanine. ATP + 2 D-Alanine <=> ADP + Orthophosphate + D-Alanyl-D-alanine (R01150, EC 6.3.2.4). Catalysed by D-alanine-D-alanine ligase: AFIC_000970.
  trans,trans-Farnesyl diphosphate => di-trans,poly-cis-Undecaprenyl diphosphate. trans,trans-Farnesyl diphosphate + 8 Isopentenyl diphosphate <=> di-trans,poly-cis-Undecaprenyl diphosphate + 8 Diphosphate (R06447, EC 2.5.1.31). Catalysed by undecaprenyl diphosphate synthase: AFIC_001585.
  di-trans,poly-cis-Undecaprenyl diphosphate => di-trans,poly-cis-Undecaprenyl phosphate. di-trans,poly-cis-Undecaprenyl diphosphate + H2O <=> di-trans,poly-cis-Undecaprenyl phosphate + Orthophosphate (R05627, EC 3.6.1.27). Catalysed by undecaprenyl-diphosphatase: AFIC_000132; undecaprenyl-diphosphatase: AFIC_000480.

## Other genes on the map
  mtgA (AFIC_000359): monofunctional biosynthetic peptidoglycan transglycosylase [K03814; EC 2.4.99.28]
  AFIC_000346: penicillin-binding protein [K05366; EC 2.4.99.28, 3.4.16.4]
  AFIC_001838: penicillin-binding protein 1A [K05366; EC 2.4.99.28, 3.4.16.4]
  AFIC_002095: PBP1A family penicillin-binding protein [K05366; EC 2.4.99.28, 3.4.16.4]
  ftsW (AFIC_000965): putative lipid II flippase FtsW [K03588; EC 2.4.99.28]
  AFIC_000960: penicillin-binding protein 2 [K03587; EC 3.4.16.4]
  AFIC_001410: SPOR domain-containing protein [K07258; EC 3.4.16.4]
  AFIC_001735: D-alanyl-D-alanine carboxypeptidase [K07258; EC 3.4.16.4]

Name of this pathway: Peptidoglycan biosynthesis - Afipia carboxydohydrogena
KEGG pathway pcax00550
Class: Metabolism > Glycan biosynthesis and metabolism
